Clusters of the STRING functional association network
Organism: Capsicum annuum

Arp2/3 complex-mediated actin nucleation, and SCAR complex: T459_21867, T459_01562, T459_28537, T459_27720, T459_09542, T459_11696, T459_14586, T459_31278, T459_19038, T459_16235, T459_12145, T459_12143, T459_12144, T459_07648, T459_04947, T459_07184
Arp2/3 complex-mediated actin nucleation: T459_01562, T459_28537, T459_27720, T459_09542, T459_14586, T459_31278, T459_19038, T459_16235, T459_07648, T459_07184
Arp2/3 protein complex: T459_01562, T459_28537, T459_31278, T459_19038, T459_07184
SCAR complex: T459_21867, T459_11696, T459_12145, T459_12144, T459_04947
Actin capping, and Fimbrin/Plastin: T459_30636, T459_19918, T459_34108, T459_25574, T459_16501
Mixed, incl. ADF/Cofilin, and Sequestering of actin monomers: Profilin, T459_25669, T459_32126, T459_28199, T459_30447, T459_07795, T459_15449, Actin, T459_17415, T459_18256, T459_34029, T459_30886, T459_28891, T459_25123, T459_25470, T459_25968, T459_26461, T459_22915, T459_23707, T459_24303, T459_21768, T459_19349, T459_16107, T459_16407, T459_13905, T459_12371, T459_12396, T459_08863
ADF/Cofilin, and Sequestering of actin monomers: Profilin, T459_25669, T459_32126, T459_28199, T459_30447, T459_07795, T459_15449, Actin, T459_17415, T459_18256, T459_28891, T459_25123, T459_25968, T459_26461, T459_22915, T459_24303, T459_21768, T459_19349, T459_16107, T459_16407, T459_13905, T459_12371, T459_12396
Profilin conserved site, and ADF/Cofilin: Profilin, T459_25669, T459_32126, T459_28199, T459_30447, T459_07795, T459_15449, T459_17415, T459_28891, T459_25123, T459_26461, T459_21768, T459_16407
Profilin conserved site, and ADF/Cofilin: Profilin, T459_15449, T459_17415, T459_26461, T459_21768, T459_16407
Actin, and Proline-rich region binding: T459_25968, T459_24303, T459_19349, T459_16107, T459_12371, T459_12396
cAMP-mediated signaling, and Phenotypic switching: T459_34029, T459_30886, T459_25470, T459_23707, T459_08863
Small GTPase mediated signal transduction, and Formin-like family, plant: T459_23564, T459_32146, T459_24202, T459_33251, T459_29103, T459_03191, T459_04235, T459_05641, T459_06198, T459_05084, T459_10259, T459_11567, T459_12736, T459_14365, T459_35435, T459_34575, T459_33634, T459_29335, T459_29334, T459_29893, T459_31274, T459_27515, T459_25047, T459_26616, T459_19811, T459_20744, T459_20746, T459_21021, T459_14556, T459_15364, T459_11453, T459_11534, T459_12770, T459_06234, T459_06601, T459_03265
Small GTPase mediated signal transduction, and Formin, FH2 domain superfamily: T459_23564, T459_32146, T459_24202, T459_33251, T459_29103, T459_03191, T459_04235, T459_05641, T459_06198, T459_05084, T459_10259, T459_11567, T459_12736, T459_14365, T459_35435, T459_33634, T459_29335, T459_29334, T459_29893, T459_31274, T459_27515, T459_25047, T459_20744, T459_21021, T459_14556, T459_15364, T459_11453, T459_11534, T459_06234, T459_06601, T459_03265
Small GTPase mediated signal transduction, and Formin Homology 2 Domain: T459_32146, T459_24202, T459_29103, T459_03191, T459_04235, T459_05641, T459_06198, T459_05084, T459_10259, T459_11567, T459_12736, T459_14365, T459_35435, T459_33634, T459_29335, T459_29334, T459_29893, T459_31274, T459_27515, T459_21021, T459_14556, T459_15364, T459_11453, T459_11534, T459_06601, T459_03265
Small GTPase Rho, and Rho protein signal transduction: T459_32146, T459_24202, T459_29103, T459_03191, T459_04235, T459_05641, T459_06198, T459_05084, T459_10259, T459_11567, T459_12736, T459_14365, T459_35435, T459_33634, T459_29335, T459_29334, T459_31274, T459_21021, T459_15364, T459_11534, T459_03265
Mixed, incl. Small GTPase Rho, and LSD1-like: T459_03191, T459_05641, T459_11567, T459_12736, T459_14365, T459_29335, T459_11534
Rho protein signal transduction, and Small GTPase Rho: T459_32146, T459_24202, T459_29103, T459_04235, T459_06198, T459_05084, T459_35435, T459_33634, T459_31274, T459_15364
Myosin, and Actin, conserved site: T459_08550, T459_12111, T459_34996, T459_23418, T459_21465, T459_04270, T459_04268, T459_04271
Protein methylation: T459_35488, T459_26345, T459_16526, T459_16527, T459_03740
Actin family, and Kinesin-like protein: T459_18282, T459_35757, T459_35568, T459_35479, T459_35274, T459_35239, T459_35221, T459_35240, T459_34983, T459_34982, T459_30033, T459_27028, T459_25262, T459_25768, T459_26199, T459_23949, T459_19378, T459_21019, T459_15662, T459_15828, T459_02334, T459_13564, T459_13820, T459_11344, T459_12014, T459_12167, T459_12369, T459_12381, T459_12370, T459_12904, T459_07787, T459_05512, T459_01874, T459_03570, T459_03572
Mixed, incl. Actin, and Actin: T459_18282, T459_35757, T459_35568, T459_35274, T459_35221, T459_34983, T459_34982, T459_30033, T459_27028, T459_25262, T459_23949, T459_15828, T459_02334, T459_13820, T459_11344, T459_12014, T459_12167, T459_12369, T459_12370, T459_12904, T459_07787, T459_05512, T459_01874, T459_03570, T459_03572
Mixed, incl. Actin, and Tubulin/FtsZ family, GTPase domain: T459_18282, T459_35757, T459_35568, T459_35274, T459_35221, T459_34983, T459_34982, T459_27028, T459_25262, T459_23949, T459_15828, T459_02334, T459_13820, T459_11344, T459_12167, T459_12369, T459_12370, T459_01874, T459_03570, T459_03572
Mixed, incl. Actin, and HECT-domain (ubiquitin-transferase): T459_18282, T459_35757, T459_35221, T459_34983, T459_34982, T459_23949, T459_15828, T459_02334, T459_13820, T459_12167, T459_12369, T459_12370, T459_03570, T459_03572
Actin, and Actin: T459_18282, T459_34983, T459_34982, T459_23949, T459_15828, T459_12167, T459_12370, T459_03570
Kinesin motor domain, and Kinesin motor, catalytic domain. ATPase.: T459_35479, T459_35239, T459_35240, T459_25768, T459_26199, T459_19378, T459_21019, T459_15662, T459_13564, T459_12381
Mixed, incl. Kinesin motor domain, and Cyclin A/B-like: T459_35479, T459_35240, T459_25768, T459_21019, T459_12381
Mixed, incl. Kinesin-like protein KIF11-like, and Spindle pole body-associated protein Vik1/Cik1, microtubule binding domain: T459_35239, T459_26199, T459_19378, T459_15662, T459_13564
Tubulin, and Microtubule plus-end binding: T459_02635, T459_25303, T459_26416, T459_30689, T459_31462, T459_30800, T459_01144, T459_25911, T459_16406, T459_10723, T459_12224, T459_06548, T459_06979, T459_09337, T459_05451, T459_10496, T459_12874, T459_16220, T459_18299, T459_34065, T459_28983, T459_28984, T459_29845, T459_30995, T459_28551, T459_24772, T459_24876, T459_25074, T459_23830, T459_22111, T459_18871, T459_19237, T459_20044, T459_16492, T459_16491, T459_16725, T459_17642, T459_17643, T459_14021, T459_14149, T459_12345, T459_12776
Peptidyl-lysine modification to peptidyl-hypusine, and Hypusine: T459_05896, T459_10399, T459_02227, T459_30423, T459_27506, T459_25593, T459_14484, T459_12314, T459_08092, T459_05299, T459_00736, T459_02246, eIF5A2
Tubulin, C-terminal, and Microtubule plus-end binding: T459_02635, T459_25303, T459_26416, T459_30689, T459_31462, T459_30800, T459_01144, T459_25911, T459_16406, T459_10723, T459_12224, T459_06548, T459_06979, T459_09337, T459_05451, T459_10496, T459_12874, T459_16220, T459_18299, T459_28983, T459_28984, T459_30995, T459_28551, T459_24772, T459_24876, T459_25074, T459_23830, T459_22111, T459_18871, T459_19237, T459_20044, T459_16491, T459_16725, T459_17642, T459_14021, T459_14149, T459_12776
Tubulin, C-terminal, and Microtubule plus-end binding: T459_02635, T459_25303, T459_26416, T459_31462, T459_30800, T459_01144, T459_25911, T459_16406, T459_10723, T459_12224, T459_06548, T459_06979, T459_09337, T459_05451, T459_10496, T459_12874, T459_16220, T459_18299, T459_28983, T459_28984, T459_30995, T459_28551, T459_24876, T459_25074, T459_23830, T459_18871, T459_19237, T459_16725, T459_17642, T459_14149, T459_12776
Tubulin, conserved site: T459_25303, T459_26416, T459_31462, T459_30800, T459_01144, T459_25911, T459_10723, T459_06548, T459_06979, T459_09337, T459_10496, T459_12874, T459_16220, T459_18299, T459_30995, T459_25074
Tubulin, conserved site: T459_26416, T459_01144, T459_25911, T459_10723, T459_06548, T459_06979, T459_10496, T459_18299, T459_30995, T459_25074
EB1, C-terminal, and Beta tubulin: T459_26416, T459_01144, T459_10496, T459_30995, T459_25074
Peptidyl-lysine modification to peptidyl-hypusine, and Hypusine: T459_05896, T459_10399, T459_02227, T459_14484, T459_12314, T459_00736, eIF5A2
Tubulin, and EB1, C-terminal: T459_02635, T459_16406, T459_12224, T459_05451, T459_28983, T459_28551, T459_24876, T459_23830, T459_18871, T459_19237, T459_17642, T459_14149, T459_12776
Mixed, incl. EB1, C-terminal, and Microtubule plus end polymerase: T459_12224, T459_05451, T459_28983, T459_28551, T459_12776
Mixed, incl. ADP-ribosylation factor 1-5, and TPR repeat-containing thioredoxin TTL1-4: T459_05454, T459_33108, T459_24727, T459_26141, T459_26623, T459_23765, T459_21160, T459_21161, T459_22166, T459_19601, T459_20589, T459_16877, T459_17579, T459_11438, T459_11466, T459_11549, T459_11665, T459_13371, T459_04870, T459_04871
ADP-ribosylation factor 1-5, and TPR repeat-containing thioredoxin TTL1-4: T459_05454, T459_33108, T459_24727, T459_26623, T459_23765, T459_21160, T459_21161, T459_22166, T459_19601, T459_20589, T459_16877, T459_17579, T459_13371, T459_04870, T459_04871
Mixed, incl. ADP-ribosylation factor 1-5, and TPR repeat-containing thioredoxin TTL1-4: T459_05454, T459_33108, T459_24727, T459_26623, T459_22166, T459_20589, T459_16877, T459_13371, T459_04870, T459_04871
